MapMan bin: Cytoskeleton organisation > microtubular network > Kinesin microtubule-based motor protein activities > motor protein (Kinesin-13)
Species: Lactuca sativa
Database: MapMan bin assignment (PLAZA 5.0)
Identifier: 20.1.3.11
Parent bin: Cytoskeleton organisation > microtubular network > Kinesin microtubule-based motor protein activities

Genes assigned to this bin (4):
- Lsat_1_v5_gn_4_102181
- Lsat_1_v5_gn_5_103100
- Lsat_1_v5_gn_5_130420
- Lsat_1_v5_gn_5_62360
